Organism: Oryza sativa Kitaake
Source: MapMan bin assignment (PLAZA 5.0)

Genes assigned to this bin (5):
OsKitaake02g235300, OsKitaake03g157600, OsKitaake03g215100, OsKitaake04g175550, OsKitaake07g109700

MapMan bin: Carbohydrate metabolism > oxidative pentose phosphate pathway > oxidative phase > glucose-6-phosphate dehydrogenase
Identifier: 3.9.1.1
Parent bin: Carbohydrate metabolism > oxidative pentose phosphate pathway > oxidative phase
